Pathway: NOD-like receptor signaling pathway - Tauraco erythrolophus (red-crested turaco)
KEGG pathway teo04621
Organism: Tauraco erythrolophus (red-crested turaco) (Eukaryotes > Animals > Birds > other Neoaves)
Projected from a reference pathway through KEGG orthologs, so not all of it need apply to this organism.
Only part of this genome's gene assignments is listed here.
Class: Organismal Systems > Immune system

Specific families of pattern recognition receptors are responsible for detecting various pathogens and generating innate immune responses. The intracellular NOD-like receptor (NLR) family contains more than 20 members in mammals and plays a pivotal role in the recognition of intracellular ligands. NOD1 and NOD2, two prototypic NLRs, sense the cytosolic presence of the bacterial peptidoglycan fragments that escaped from endosomal compartments, driving the activation of NF-{kappa}B and MAPK, cytokine production and apoptosis. On the other hand, a different set of NLRs induces caspase-1 activation through the assembly of multiprotein complexes called inflammasomes. The activated of caspase-1 regulates maturation of the pro-inflammatory cytokines IL-1B, IL-18 and drives pyroptosis.

Interactions and regulation (reference wiring, genes placed by orthology):
- SUGT1 activates NOD1.
- NOD1 activates ATG16L1 and 104376228 [RIPK2].
- ATG16L1 binds ATG5.
- ATG16L1 activates GABARAPL1 group (GABARAPL1, GABARAPL2, MAP1LC3A, MAP1LC3B, MAP1LC3C, 104378710 [MAP1LC]).
- ATG5 activates GABARAPL1 group.
- 104376228 [RIPK2] activates TAB1/TAB2/TAB3 and TRAF3.
- TRAF3 activates IKBKE.
- IKBKE binds TBK1 and TANK.
- TAB1/TAB2/TAB3 binds MAP3K7.
- MAP3K7 activates CHUK/IKBKB, MAPK1, MAPK9/MAPK10/MAPK8 and MAPK13 group (MAPK13, MAPK12, MAPK14, MAPK11) by phosphorylation.
- CHUK/IKBKB phosphorylates NFKBIA.
- NFKBIA dissociates from NFKB1.
- NFKB1 activates IL1B, IL18, IL6, 104370826 [IL8] and 104382059 [CCL5].
- MAPK1 activates JUN by phosphorylation.
- JUN activates IL1B, IL18, IL6, 104370826 [IL8] and 104382059 [CCL5].
- MAPK13 group activates JUN by phosphorylation.
- MAPK9/MAPK10/MAPK8 activates JUN by phosphorylation.
- XIAP activates 104376228 [RIPK2] by ubiquitination.
- BIRC2 activates 104376228 [RIPK2] by ubiquitination.
- CARD9 activates 104376228 [RIPK2].
- TRAF2/TRAF5/TRAF6 activates 104376228 [RIPK2].
- TNFAIP3 activates 104376228 [RIPK2].
- NLRX1 inhibits MAVS.
- MAVS activates TRAF3.
- ATP activates 104373360 [P2RX7].
- Calcium cation activates CASR/GPRC6A.
- CASR/GPRC6A activates PLCB1/PLCB2/PLCB4.
- PLCB1/PLCB2/PLCB4 activates D-myo-Inositol 1,4,5-trisphosphate.
- D-myo-Inositol 1,4,5-trisphosphate activates ITPR1/ITPR2/ITPR3.
- ITPR1/ITPR2/ITPR3 activates Calcium cation.
- RNASEL activates DHX33.
- DHX33 binds MAVS.
- MAVS binds MFN1/MFN2.
- CASP8 binds FADD.
- TLR4 activates TICAM1 and MYD88.
- MYD88 activates IRAK4.
- IRAK4 binds TRAF6.
- 104369870 [IFNA] activates IFNAR1/IFNAR2/104381028 [IFNAR2].
- IFNAR1/IFNAR2/104381028 [IFNAR2] activates JAK1.
- JAK1 activates STAT1.
- NAMPT activates CYBB.
- L-Homocysteine activates CYBB.
- RIPK1 activates DNM1L.
- TXNIP binds TXN2/TXN.
- SUGT1 binds HSP90AA1/HSP90AB1.
- NFKBIA activates NFKB1 by dissociation.
- 104376440 [NLRP12] inhibits NFKB1.
- RHOC/RHOA activates PKN2.
- STING1 activates TBK1.
- TBK1 activates NFKB1.
- NFKB1 activates 104369870 [IFNA].

Genes:
- RNASEL (104375054): ribonuclease L [K01165]
- CTSB (104380897): cathepsin B [K01363; EC 3.4.22.1]
- BCL2 (104384091): apoptosis regulator Bcl-2 [K02161]
- FADD (104370986): FAS-associated death domain protein [K02373]
- NFKB1 (104383994): nuclear factor NF-kappa-B p105 subunit [K02580]
- RIPK1 (104373721): receptor-interacting serine/threonine-protein kinase 1 [K02861; EC 2.7.11.1]
- TRAF2 (104383777): TNF receptor-associated factor 2 [K03173; EC 2.3.2.27]
- TRAF3 (104374816): TNF receptor-associated factor 3 [K03174]
- TRAF6 (104382441): TNF receptor-associated factor 6 [K03175; EC 2.3.2.27]
- PANX1 (104384153): pannexin-1 [K03443]
- NAMPT (104379818): nicotinamide phosphoribosyltransferase [K03462; EC 2.4.2.12]
- TXN2 (104375273): thioredoxin [K03671]
- TXN (104376658): thioredoxin [K03671]
- HSP90AA1 (104375620): heat shock protein HSP 90-alpha [K04079]
- HSP90AB1 (104379730): heat shock protein HSP 90-beta isoform X1 [K04079]
- MAPK1 (104379055): LOW QUALITY PROTEIN: mitogen-activated protein kinase 1-like [K04371; EC 2.7.11.24]
- CASP8 (104375427): caspase-8 [K04398; EC 3.4.22.61]
- TAB1 (104373070): TAK1-binding protein 1 [K04403]
- TAB2 (104382407): TAK1-binding protein 2 [K04404]
- MAP3K7 (104383588): mitogen-activated protein kinase kinase kinase 7 isoform X1 [K04427; EC 2.7.11.25]
- MAPK9 (104377774): LOW QUALITY PROTEIN: mitogen-activated protein kinase 9 [K04440; EC 2.7.11.24]
- MAPK10 (104379231): mitogen-activated protein kinase 10-like [K04440; EC 2.7.11.24]
- MAPK8 (104379494): mitogen-activated protein kinase 8 isoform X1 [K04440; EC 2.7.11.24]
- MAPK13 (104371460): mitogen-activated protein kinase 13-like [K04441; EC 2.7.11.24]
- MAPK12 (104377471): mitogen-activated protein kinase 12 [K04441; EC 2.7.11.24]
- MAPK14 (104379224): mitogen-activated protein kinase 14 [K04441; EC 2.7.11.24]
- MAPK11 (104381085): mitogen-activated protein kinase 11-like [K04441; EC 2.7.11.24]
- JUN (104371575): LOW QUALITY PROTEIN: transcription factor AP-1-like [K04448]
- CHUK (104380199): LOW QUALITY PROTEIN: inhibitor of nuclear factor kappa-B kinase subunit alpha [K04467; EC 2.7.11.10]
- RHOC (104377965): rho-related GTP-binding protein RhoC-like [K04513]
- RHOA (104383079): transforming protein RhoA [K04513]
- IL1B (104374678): interleukin 1 beta [K04519]
- BCL2L1 (104377586): LOW QUALITY PROTEIN: bcl-2-like protein 1 [K04570]
- CASR (104378603): calcium-sensing receptor [K04612]
- GPRC6A (104380104): G protein-coupled receptor family C group 6 member A [K04622]
- XIAP (104371198): E3 ubiquitin-protein ligase XIAP [K04725; EC 2.3.2.27]
- MYD88 (104382931): myeloid differentiation primary response protein MyD88 [K04729]
- IRAK4 (104375423): interleukin-1 receptor-associated kinase 4-like [K04733; EC 2.7.11.1]
- NFKBIA (104380131): NF-kappa-B inhibitor alpha [K04734]
- ITPR1 (104377352): inositol 1,4,5-trisphosphate receptor type 1 isoform X1 [K04958]
- ITPR2 (104374801): inositol 1,4,5-triphosphate receptor type 2 [K04959]
- ITPR3 (104378141): inositol 1,4,5-trisphosphate receptor type 3 [K04960]
- TRPV2 (104382219): transient receptor potential cation channel subfamily V member 2 [K04971]
- TRPM2 (104378687): transient receptor potential cation channel subfamily M member 2 [K04977; EC 3.6.1.13]
- TRPM7 (104372489): transient receptor potential cation channel subfamily M member 7 [K04982; EC 2.7.11.1]
- IFNAR1 (104369629): interferon receptor 1 [K05130]
- IFNAR2 (104371331): interferon receptor 2 [K05131]
- 104381028: interferon receptor 2 [K05131]
- 104373360: P2X purinoceptor 7 [K05220]
- IL6 (104371132): interleukin 6 [K05405]
- TBK1 (104381288): serine/threonine-protein kinase TBK1 [K05410; EC 2.7.11.10]
- 104369870: interferon alpha [K05414]
- IL18 (104384226): interleukin 18 [K05482]
- TICAM1 (104370730): toll-like receptor adapter molecule 1 [K05842]
- PLCB1 (104373337): LOW QUALITY PROTEIN: 1-phosphatidylinositol 4,5-bisphosphate phosphodiesterase beta-1-like [K05858; EC 3.1.4.11]
- PLCB2 (104376224): 1-phosphatidylinositol 4,5-bisphosphate phosphodiesterase beta-2 [K05858; EC 3.1.4.11]
- PLCB4 (104378121): 1-phosphatidylinositol 4,5-bisphosphate phosphodiesterase beta-4 isoform X1 [K05858; EC 3.1.4.11]
- VDAC1 (104370592): voltage-dependent anion-selective channel protein 1 [K05862]
- MFN2 (104372549): mitofusin-2 [K06030; EC 3.6.5.-]
- PRKCD (104374033): protein kinase C delta type isoform X1 [K06068; EC 2.7.11.13]
- YWHAE (104379886): 14-3-3 protein epsilon isoform X1 [K06630]
- IKBKB (104374606): inhibitor of nuclear factor kappa-B kinase subunit beta [K07209; EC 2.7.11.10]
- IKBKE (104383190): inhibitor of nuclear factor kappa-B kinase subunit epsilon [K07211; EC 2.7.11.10]
- ATG5 (104378065): autophagy protein 5 [K08339]
- GABARAPL1 (104377886): gamma-aminobutyric acid receptor-associated protein-like 1 [K08341]
- GABARAPL2 (104380191): gamma-aminobutyric acid receptor-associated protein-like 2 [K08341]
- NOD1 (104381864): nucleotide-binding oligomerization domain-containing protein 1 [K08727]
- 104376228: receptor-interacting serine/threonine-protein kinase 2-like [K08846; EC 2.7.11.1]
- TRAF5 (104376434): TNF receptor-associated factor 5 [K09849]
- 104370826: interleukin 8 [K10030]
- TLR4 (104373107): toll-like receptor 4 [K10160]
- MAP1LC3A (104376815): microtubule-associated proteins 1A\/1B light chain 3A-like [K10435]
- MAP1LC3B (104377425): microtubule-associated proteins 1A\/1B light chain 3B [K10435]
- 104378710: microtubule-associated proteins 1A\/1B light chain 3C-like [K10435]
- MAP1LC3C (104380635): microtubule-associated proteins 1A\/1B light chain 3C [K10435]
- JAK1 (104374521): tyrosine-protein kinase JAK1 [K11217; EC 2.7.10.2]
- STAT1 (104381035): signal transducer and activator of transcription 1-alpha/beta [K11220]
- TNFAIP3 (104371558): LOW QUALITY PROTEIN: tumor necrosis factor alpha-induced protein 3 [K11859; EC 3.4.19.12]
- BRCC3 (104376628): lys-63-specific deubiquitinase BRCC36 [K11864; EC 3.4.19.-]
- 104382059: C-C motif chemokine 5 [K12499]
- MAVS (104373556): mitochondrial antiviral-signaling protein [K12648]
- TANK (104382118): TRAF family member-associated NF-kappa-B activator [K12650]
- NLRX1 (104375048): NLR family member X1 [K12653]
- STING1 (104372666): stimulator of interferon genes protein [K12654]
- TAB3 (104383665): TAK1-binding protein 3 [K12793]
- CARD9 (104372148): caspase recruitment domain-containing protein 9 [K12794]
- SUGT1 (104378951): suppressor of G2 allele of SKP1 [K12795]
- ERBIN (104381465): erbb2-interacting protein [K12796]
- PSTPIP1 (104372189): proline-serine-threonine phosphatase-interacting protein 1 [K12804]
- VDAC2 (104378408): voltage-dependent anion-selective channel protein 2 isoform X1 [K15040]
- VDAC3 (104374605): voltage-dependent anion-selective channel protein 3 isoform X1 [K15041]
- BIRC2 (104370012): inhibitor of apoptosis protein [K16060]
- DNM1L (104373019): dynamin-1-like protein [K17065; EC 3.6.5.5]
- DHX33 (104369989): putative ATP-dependent RNA helicase DHX33 [K17820; EC 5.6.2.6]
- ATG16L1 (104370143): autophagy-related protein 16-1 isoform X1 [K17890]
- MCU (104384245): LOW QUALITY PROTEIN: calcium uniporter protein, mitochondrial [K20858]
- 104376440: NACHT, LRR and PYD domains-containing protein 12 [K20865]
- NEK7 (104374469): serine/threonine-protein kinase Nek7 [K20876; EC 2.7.11.34]
- TXNIP (104381812): thioredoxin-interacting protein [K20910]
- TP53BP1 (104370406): tumor suppressor p53-binding protein 1 [K20915]
- 104377516: antimicrobial peptide THP2-like [K21100]
- MFN1 (104379292): mitofusin 1 [K21356; EC 3.6.5.-]
- CYBB (104379942): cytochrome b-245 heavy chain [K21421; EC 1.-.-.-]
- PKN2 (104380333): serine/threonine-protein kinase N2 [K23691; EC 2.7.11.13]
